A KEGG organism pathway
Organism: Mirounga angustirostris (Northern elephant seal) (Eukaryotes > Animals > Mammals > Carnivora)
The steps and any description are KEGG's general ones. This genome's genes are matched to them by orthology.
Only part of this genome's gene assignments is listed here.

Reaction sequence 1:
(1) Choline => Betaine aldehyde. Choline + Acceptor <=> Betaine aldehyde + Reduced acceptor (R01025, EC 1.1.99.1). Catalysed by choline dehydrogenase: CHDH (123833709).
(2) Betaine aldehyde => Betaine. Betaine aldehyde + NAD+ + H2O <=> Betaine + NADH + 2 H+ (R02565, EC 1.2.1.8). Catalysed by aldehyde dehydrogenase family 7 member A1: ALDH7A1 (123854077). Alternatively: Betaine aldehyde + NADP+ + H2O <=> Betaine + NADPH + 2 H+ (R02566, EC 1.2.1.8). Catalysed by aldehyde dehydrogenase family 7 member A1: ALDH7A1.

Reaction sequence 2:
(1) Betaine => N,N-Dimethylglycine. Betaine + L-Homocysteine <=> N,N-Dimethylglycine + L-Methionine (R02821, EC 2.1.1.5). Catalysed by betaine-homocysteine S-methyltransferase: BHMT (123859378).
(2) N,N-Dimethylglycine => Sarcosine. N,N-Dimethylglycine + Tetrahydrofolate + Electron-transferring flavoprotein <=> Sarcosine + 5,10-Methylenetetrahydrofolate + Reduced electron-transferring flavoprotein (R01565, EC 1.5.8.4). Catalysed by dimethylglycine dehydrogenase: DMGDH (123859347).
(3) Sarcosine => Glycine. Sarcosine + Tetrahydrofolate + Electron-transferring flavoprotein <=> Glycine + 5,10-Methylenetetrahydrofolate + Reduced electron-transferring flavoprotein (R00611, EC 1.5.8.3). Catalysed by sarcosine dehydrogenase: SARDH (123850128).

Reaction sequence 3:
(1) L-Arginine => Guanidinoacetate. L-Arginine + Glycine <=> L-Ornithine + Guanidinoacetate (R00565, EC 2.1.4.1). Catalysed by glycine amidinotransferase: GATM (123861252).
(2) Guanidinoacetate => Creatine. S-Adenosyl-L-methionine + Guanidinoacetate <=> S-Adenosyl-L-homocysteine + Creatine (R01883, EC 2.1.1.2). Catalysed by guanidinoacetate N-methyltransferase: GAMT (123834316).
(3) Creatine => Phosphocreatine. ATP + Creatine <=> ADP + Phosphocreatine (R01881, EC 2.7.3.2). Catalysed by creatine kinase: CKMT2 (123835231), 123861279, CKB (123861947).
(4) Phosphocreatine => Creatinine. Phosphocreatine <=> Creatinine + Orthophosphate (R07420). Non-enzymatic.

Reaction sequence 4 (genes listed for only part of it):
(1) 3-Phospho-D-glycerate <=> 3-Phosphonooxypyruvate. Reaction R01513.
(2) 3-Phosphonooxypyruvate <=> O-Phospho-L-serine. O-Phospho-L-serine + 2-Oxoglutarate <=> 3-Phosphonooxypyruvate + L-Glutamate (R04173, EC 2.6.1.52). Catalysed by phosphoserine aminotransferase: PSAT1 (123849587).
(3) O-Phospho-L-serine => L-Serine. O-Phospho-L-serine + H2O <=> L-Serine + Orthophosphate (R00582, EC 3.1.3.3). Catalysed by phosphoserine phosphatase: PSPH (123844689).

Reaction sequence 5 (genes listed for only part of it):
(1) Glycine + Lipoylprotein => [Protein]-S8-aminomethyldihydrolipoyllysine + CO2. Reaction R03425.
(2) [Protein]-S8-aminomethyldihydrolipoyllysine + Tetrahydrofolate <=> Dihydrolipoylprotein + 5,10-Methylenetetrahydrofolate + Ammonia (R04125, EC 2.1.2.10). Catalysed by glycine cleavage system T protein (aminomethyltransferase): AMT (123833798).
(3) Dihydrolipoylprotein => Lipoylprotein. Dihydrolipoylprotein + NAD+ <=> Lipoylprotein + NADH + H+ (R03815, EC 1.8.1.4). Catalysed by dihydrolipoyl dehydrogenase: DLD (123835706).
(4) From the substrate of step 2: Glycine + Tetrahydrofolate => Ammonia + 5,10-Methylenetetrahydrofolate. Glycine + Tetrahydrofolate + NAD+ <=> 5,10-Methylenetetrahydrofolate + Ammonia + CO2 + NADH + H+ (R01221, EC 1.4.1.27). Catalysed by dihydrolipoyl dehydrogenase: DLD; glycine cleavage system T protein (aminomethyltransferase): AMT; glycine cleavage system H protein: 123840967, GCSH (123855229).

Further reactions:
  Sarcosine => Glycine. Sarcosine + H2O + Oxygen <=> Glycine + Formaldehyde + Hydrogen peroxide (R00610, EC 1.5.3.1). Catalysed by sarcosine oxidase / L-pipecolate oxidase: PIPOX (123854341).
  Glycine <=> L-Serine. 5,10-Methylenetetrahydrofolate + Glycine + H2O <=> Tetrahydrofolate + L-Serine (R00945, EC 2.1.2.1). Catalysed by glycine hydroxymethyltransferase: SHMT2 (123843606), SHMT1 (123854464).
  L-Serine => Pyruvate. L-Serine <=> Pyruvate + Ammonia (R00220, EC 4.3.1.17, 4.3.1.19). Catalysed by L-serine/L-threonine ammonia-lyase: SDSL (123853044), SDS (123853045).
  L-Serine + L-Homocysteine => L-Cystathionine. L-Serine + L-Homocysteine <=> L-Cystathionine + H2O (R01290, EC 4.2.1.22). Catalysed by cystathionine beta-synthase: CBS (123840937).
  L-Threonine <=> Glycine. L-Threonine <=> Glycine + Acetaldehyde (R00751, EC 4.1.2.48). Catalysed by threonine aldolase: 123853712.
  Glycine => Glyoxylate. Glycine + H2O + Oxygen <=> Glyoxylate + Ammonia + Hydrogen peroxide (R00366, EC 1.4.3.3). Catalysed by D-amino-acid oxidase: DAO (123852409).
  Glycine <=> Sarcosine. S-Adenosyl-L-methionine + Glycine <=> S-Adenosyl-L-homocysteine + Sarcosine (R00367, EC 2.1.1.20). Catalysed by glycine N-methyltransferase: GNMT (123840309).
  Glycine <=> L-2-Amino-3-oxobutanoic acid. Acetyl-CoA + Glycine <=> CoA + L-2-Amino-3-oxobutanoic acid (R00371, EC 2.3.1.29). Catalysed by glycine C-acetyltransferase: GCAT (123843268).
  Aminoacetone => Methylglyoxal. Aminoacetone + H2O + Oxygen <=> Methylglyoxal + Ammonia + Hydrogen peroxide (R02529, EC 1.4.3.21, 1.4.3.4). Catalysed by monoamine oxidase: 123845764, MAOB (123845772); primary-amine oxidase: 123854715.
  Glycine <=> Glyoxylate. Glycine + 2-Oxoglutarate <=> Glyoxylate + L-Glutamate (R00372, EC 2.6.1.44). Catalysed by alanine-glyoxylate transaminase / (R)-3-amino-2-methylpropionate-pyruvate transaminase: AGXT2 (123853427); alanine-glyoxylate transaminase / serine-glyoxylate transaminase / serine-pyruvate transaminase: AGXT (123838261).
  Glycine => 5-Aminolevulinate. Succinyl-CoA + Glycine <=> 5-Aminolevulinate + CoA + CO2 (R00830, EC 2.3.1.37). Catalysed by 5-aminolevulinate synthase: ALAS1 (123833740), ALAS2 (123846811).
  Glycine <=> L-Allothreonine. L-Allothreonine <=> Glycine + Acetaldehyde (R06171, EC 4.1.2.48). Catalysed by threonine aldolase: 123853712.
  L-Threonine => 2-Oxobutanoate. L-Threonine <=> 2-Oxobutanoate + Ammonia (R00996, EC 4.3.1.19). Catalysed by L-serine/L-threonine ammonia-lyase: SDSL, SDS.
  L-Threonine => L-2-Amino-3-oxobutanoic acid. L-Threonine + NAD+ <=> L-2-Amino-3-oxobutanoic acid + NADH + H+ (R01465, EC 1.1.1.103). Catalysed by threonine 3-dehydrogenase: 123848077.
  L-Serine <=> Hydroxypyruvate. L-Serine + Pyruvate <=> Hydroxypyruvate + L-Alanine (R00585, EC 2.6.1.51). Catalysed by alanine-glyoxylate transaminase / serine-glyoxylate transaminase / serine-pyruvate transaminase: AGXT.
  L-Serine <=> Glycine. L-Serine + Glyoxylate <=> Hydroxypyruvate + Glycine (R00588, EC 2.6.1.45). Catalysed by alanine-glyoxylate transaminase / serine-glyoxylate transaminase / serine-pyruvate transaminase: AGXT.
  L-Serine <=> D-Serine (R00589, EC 5.1.1.18). Catalysed by serine racemase: SRR (123854408).
  L-Serine => L-Cysteine. L-Serine + Hydrogen sulfide <=> L-Cysteine + H2O (R00891, EC 4.2.1.22). Catalysed by cystathionine beta-synthase: CBS.
  D-Glycerate <=> Hydroxypyruvate. D-Glycerate + NAD+ <=> Hydroxypyruvate + NADH + H+ (R01388, EC 1.1.1.81). Catalysed by glyoxylate/hydroxypyruvate reductase: GRHPR (123849795).
  D-Glycerate <=> Hydroxypyruvate. D-Glycerate + NADP+ <=> Hydroxypyruvate + NADPH + H+ (R01392, EC 1.1.1.79, 1.1.1.81). Catalysed by glyoxylate/hydroxypyruvate reductase: GRHPR.
  D-Glycerate => 2-Phospho-D-glycerate. D-Glycerate + ATP <=> 2-Phospho-D-glycerate + ADP (R08572, EC 2.7.1.165). Catalysed by glycerate 2-kinase: GLYCTK (123833735).
  2-Phospho-D-glycerate <=> 3-Phospho-D-glycerate (R01518, EC 5.4.2.11). Catalysed by 2,3-bisphosphoglycerate-dependent phosphoglycerate mutase: PGAM2 (123835779), PGAM1 (123846722); bisphosphoglycerate/phosphoglycerate mutase: BPGM (123835283).

This pathway is Glycine, serine and threonine metabolism - Mirounga angustirostris (Northern elephant seal).
KEGG pathway mano00260
Class: Metabolism > Amino acid metabolism

Modules complete in this genome:
  Creatine pathway (M00047)
  Betaine biosynthesis, choline => betaine (M00555)
  Betaine metabolism, animals, betaine => glycine (M00974)
